Protein biosynthesis > organelle machinery > mitochondrial ribosome biogenesis > large ribosomal subunit proteome > component bL25m
Solanum lycopersicum, MapMan bin assignment (MapMan store resource 539)

Identifier: 17.6.1.2.23
Parent bin: Protein biosynthesis > organelle machinery > mitochondrial ribosome biogenesis > large ribosomal subunit proteome

Genes assigned to this bin (3):
- LOC101243850 (uncharacterized LOC101243850)
- LOC101250850 (uncharacterized LOC101250850)
- Solyc02g090647
